MapMan bin: Cell division > cytokinesis > phragmoplast disassembly > NACK-PQR signalling pathway > MAPKK-kinase (NPK/ANP)
Species: Oryza sativa Japonica Group
Database: MapMan bin assignment (MapMan store resource 541)
Identifier: 13.4.4.1.2
Parent bin: Cell division > cytokinesis > phragmoplast disassembly > NACK-PQR signalling pathway

Genes assigned to this bin (2):
- LOC4345595 (mitogen-activated protein kinase kinase kinase NPK1)
- LOC4346940 (mitogen-activated protein kinase kinase kinase NPK1)
